52773.3 (emmamglass/PATHGENN): Thiamine metabolism
Organism: Schaalia meyeri
7 reactions and 5 genes.
The model file names no subsystems; reactions are grouped by the subsystem or pathway that their identifiers have in BiGG, VMH, KEGG or MetaCyc, so a group may be only a fragment of its pathway.
The model names genes by KEGG entries, such as amy:ADJ76_02550. These are probably homologs, not this organism's own genes.

1. 1-Deoxy-D-Xylulose-5-Phosphate Synthase (rxn27845_c), EC 2.2.1.7
   Pyruvate + H+ + Glyceraldehyde3-phosphate → CO2 + 1-deoxy-D-xylulose5-phosphate  (cytosol)
   Genes: amy:ADJ76_02550

2. ATP:4-amino-2-methyl-5-phosphomethylpyrimidine phosphotransferase (rxn03108_c), EC 2.7.4.7
   ATP + 4-Amino-5-phosphomethyl-2-methylpyrimidine → ADP + 4-Amino-2-methyl-5-diphosphomethylpyrimidine  (cytosol)

3. Thiamine-Phosphate Diphosphorylase (rxn23042_c), EC 2.5.1.3
   4-Amino-2-methyl-5-diphosphomethylpyrimidine + 2-(2-Carboxy-4-methylthiazol-5-yl)ethyl phosphate + 2 H+ → CO2 + PPi + Thiamine phosphate  (cytosol)

4. Rxnqt-4191.D (rxn33098_c), EC 3.1.3.-, 3.1.3.100, 3.1.3.2
   Thiamine phosphate + H2O → Thiamin + Phosphate + H+  (cytosol)
   Genes: amy:ADJ76_05105 or psuu:Psuf_007680 or llm:llmg_1854

5. Thiamin Diphosphate Phosphohydrolase (rxn31790_c), EC 3.6.1.15
   TPP + H2O ⇌ Phosphate + H+ + Thiamine phosphate  (cytosol)
   Genes: amy:ADJ76_05105 or psuu:Psuf_007680

6. ATP:thiamin-phosphate phosphotransferase (rxn38718_c), EC 2.7.4.16
   ATP + Thiamine phosphate → ADP + TPP  (cytosol)
   Genes: amy:ADJ76_02195

7. rxn40448_c
   H2O + 2-carboxylate-4-methyl-5-beta-(ethyl adenosine 5-diphosphate) thiazole → AMP + 2 H+ + 2-(2-Carboxy-4-methylthiazol-5-yl)ethyl phosphate  (cytosol)

Genes: amy:ADJ76_05105, psuu:Psuf_007680, llm:llmg_1854, amy:ADJ76_02195, amy:ADJ76_02550